Pathway: Mitophagy - animal - Prionailurus bengalensis (leopard cat)
KEGG pathway pbg04137
Organism: Prionailurus bengalensis (leopard cat) (Eukaryotes > Animals > Mammals > Carnivora)
Projected from a reference pathway through KEGG orthologs, so not all of it need apply to this organism.
Class: Cellular Processes > Transport and catabolism

Mitochondria act as the energy powerhouse of the cell, and are essential for eukaryotic cells to grow and function normally. However, deleterious byproducts of oxidative phosphorylation process called reactive oxidative species (ROS) lead to mitochondrial dysfunction. If the damage is too excessive to be repaired, such mitochondria are selectively recognized and targeted for degradation by a specific mode of autophagy, termed mitophagy. The loss of the mitochondrial membrane potential can induce mitophagy, involving the kinase PINK1 and the E3 ligase Parkin. PINK1 serves as the sensor for the mitochondrial depolarization and recruits Parkin, followed by ubiquitin-dependent recruitment of mitophagy receptors. There are also several PINK1/Parkin-independent mitophagy pathways, in which a group of LIR-containing receptors are required in response to different stimuli. Mitophagy contributes to the maintenance of a healthy mitochondrial network and the prevention of programmed cell death.

## Interactions and regulation (reference wiring, genes placed by orthology)
- Key: -> activation, -| inhibition, => induced expression, =| repressed expression, --- binding, -+- dissociation, ..> indirect effect, -/- lost interaction, ... state change.
- AMFR -> the complex of UBA52 group (UBA52, RPS27A, UBB, UBC, 122480265 [RP-S27Ae], 122481671 [UBB_C]) + MFN1 group (MFN1, MFN2, RHOT1, RHOT2, FKBP8, TOMM70) (ubiquitination)
- SMURF1/SMURF2 -> the complex of UBA52 group + MFN1 group (ubiquitination)
- TRAF2 -> the complex of UBA52 group + MFN1 group (ubiquitination)
- MARCHF5 -> the complex of UBA52 group + MFN1 group (ubiquitination)
- AMBRA1 -> PINK1; HUWE1
- PINK1 -> BCL2L1 (phosphorylation)
- BCL2L1 -| PGAM5 group (PGAM5, 122478472 [PGAM5], 122478473 [PGAM5], 122478474 [PGAM5], 122478475 [PGAM5], 122478476 [PGAM5], 122492606 [PGAM5])
- PGAM5 group -| FUNDC1 (dephosphorylation)
- FUNDC1 --- GABARAPL1 group (GABARAPL1, GABARAP, GABARAPL2, MAP1LC3C, MAP1LC3B, MAP1LC3A, 122468316 [MAP1LC])
- HUWE1 -> the complex of UBA52 group + MFN1 group (ubiquitination)
- the complex of PINK1 + TOMM40L/TOMM40 + TOMM70 + TOMM20L/TOMM20 + TOMM7 -> SIAH1/122477369 [SIAH1]; ARIH1; BECN2/BECN1
- the complex of PINK1 + TOMM40L/TOMM40 + TOMM70 + TOMM20L/TOMM20 + TOMM7 -> PRKN (phosphorylation)
- ARIH1 -> the complex of UBA52 group + MFN1 group (ubiquitination)
- SIAH1/122477369 [SIAH1] -> the complex of UBA52 group + MFN1 group (ubiquitination)
- PRKN -> the complex of UBA52 group + MFN1 group (ubiquitination)
- PRKN -| MFN2
- MFN2 --- OPA1
- MUL1 -> the complex of UBA52 group + MFN1 group (ubiquitination)
- TBK1 -> SQSTM1; CALCOCO2; OPTN (phosphorylation)
- CALCOCO2 --- GABARAPL1 group
- SQSTM1 --- GABARAPL1 group
- OPTN --- GABARAPL1 group
- USP8 -> PRKN
- USP15 -| MFN1 group
- MFN1 group --- TAX1BP1; SQSTM1; CALCOCO2; OPTN; NBR1
- TAX1BP1 --- GABARAPL1 group
- NBR1 --- GABARAPL1 group
- USP30 -| MFN1 group
- CSNK2A2/CSNK2A1/CSNK2B -| FUNDC1 (phosphorylation)
- SRC -| FUNDC1 (phosphorylation)
- ULK1 -> FUNDC1; BNIP3; BNIP3L (phosphorylation)
- BNIP3L --- GABARAPL1 group
- BNIP3 --- GABARAPL1 group
- EIF2AK3 phosphorylates EIF2S1
- EIF2S1 -> ATF4
- ATF4 => PRKN
- HRAS group (HRAS, KRAS, NRAS, MRAS, RRAS, RRAS2) -> HIF1A (indirect effect)
- HIF1A => BNIP3; BNIP3L
- MAPK10/MAPK9/MAPK8 -> JUN (phosphorylation)
- E2F1 => BNIP3
- RELA =| BNIP3
- BCL2L13 --- GABARAPL1 group
- FKBP8 --- GABARAPL1 group
- MUL1 --- GABARAPL1 group
- SAMM50 --- GABARAPL1 group
- PHB2 --- GABARAPL1 group
- NLRX1 --- GABARAPL1 group
- MTX1/MTX2/MTX3 --- GABARAPL1 group
- FOXO3 -> CITED2
- CITED2 =| BNIP3L
- SP1 => BNIP3L
- TP53 => BNIP3L
- RABGEF1 -> RAB5A/RAB5B/RAB5C
- the complex of MON1A/MON1B + CCZ1 -> RAB7A/RAB7B
- PRKN -> MITF; TFEB; TFE3 (indirect effect)
- FIS1 -> TBC1D15/TBC1D17
- TBC1D15/TBC1D17 -> RAB7A/RAB7B

## Genes
- HRAS (122484176): GTPase HRas isoform X1 [K02833]
- UBA52 (122487115): ubiquitin-large subunit ribosomal protein L40e [K02927]
- 122480265: ubiquitin-small subunit ribosomal protein S27Ae [K02977]
- RPS27A (122496855): ubiquitin-small subunit ribosomal protein S27Ae [K02977]
- CSNK2A2 (122494271): casein kinase II subunit alpha' isoform X1 [K03097; EC 2.7.11.1]
- CSNK2A1 (122496437): casein kinase II subunit alpha [K03097; EC 2.7.11.1]
- CSNK2B (122478232): casein kinase II subunit beta [K03115]
- TRAF2 (122474992): TNF receptor-associated factor 2 isoform X1 [K03173; EC 2.3.2.27]
- EIF2S1 (122469240): translation initiation factor 2 subunit 1 [K03237]
- ATF4 (122472782): cyclic AMP-dependent transcription factor ATF-4 [K04374]
- MAPK10 (122478691): mitogen-activated protein kinase 10 isoform X1 [K04440; EC 2.7.11.24]
- MAPK9 (122485896): mitogen-activated protein kinase 9 isoform X1 [K04440; EC 2.7.11.24]
- MAPK8 (122492960): mitogen-activated protein kinase 8 isoform X1 [K04440; EC 2.7.11.24]
- JUN (122480569): transcription factor AP-1 [K04448]
- TP53 (122484900): cellular tumor antigen p53 isoform X1 [K04451]
- 122477369: E3 ubiquitin-protein ligase SIAH1-like [K04506; EC 2.3.2.27]
- SIAH1 (122494172): E3 ubiquitin-protein ligase SIAH1 isoform X1 [K04506; EC 2.3.2.27]
- PRKN (122490161): E3 ubiquitin-protein ligase parkin isoform X1 [K04556; EC 2.3.2.31]
- BCL2L1 (122496407): bcl-2-like protein 1 [K04570]
- SMURF1 (122471281): E3 ubiquitin-protein ligase SMURF1 isoform X1 [K04678; EC 2.3.2.26]
- SMURF2 (122485782): E3 ubiquitin-protein ligase SMURF2 isoform X1 [K04678; EC 2.3.2.26]
- SP1 (122473480): transcription factor Sp1 [K04684]
- RELA (122484468): transcription factor p65 [K04735]
- TBK1 (122473944): serine/threonine-protein kinase TBK1 isoform X1 [K05410; EC 2.7.11.10]
- PINK1 (122480039): serine/threonine-protein kinase PINK1, mitochondrial isoform X1 [K05688; EC 2.7.11.1]
- SRC (122496297): proto-oncogene tyrosine-protein kinase Src isoform X1 [K05704; EC 2.7.10.2]
- MFN2 (122479938): mitofusin-2 isoform X1 [K06030; EC 3.6.5.-]
- SAMM50 (122472874): outer membrane protein insertion porin family [K07277]
- KRAS (122473961): GTPase KRas [K07827]
- NRAS (122480981): GTPase NRas [K07828]
- RRAS (122493859): ras-related protein R-Ras [K07829]
- RRAS2 (122483585): ras-related protein R-Ras2 isoform X1 [K07830]
- MRAS (122491939): ras-related protein M-Ras isoform X1 [K07831]
- RHOT1 (122485205): mitochondrial Rho GTPase 1 isoform X1 [K07870; EC 3.6.5.-]
- RHOT2 (122471904): mitochondrial Rho GTPase 2 isoform X1 [K07871; EC 3.6.5.-]
- RAB5A (122492036): ras-related protein Rab-5A [K07887]
- RAB5B (122473737): ras-related protein Rab-5B [K07888]
- RAB5C (122485595): ras-related protein Rab-5C [K07889]
- RAB7A (122487575): ras-related protein Rab-7a [K07897; EC 3.6.5.2]
- RAB7B (122476513): ras-related protein Rab-7b isoform X1 [K07898]
- HIF1A (122469188): hypoxia-inducible factor 1-alpha [K08268]
- BECN2 (122476487): beclin-2 [K08334]
- BECN1 (122485623): beclin-1 isoform X1 [K08334]
- GABARAPL1 (122473907): gamma-aminobutyric acid receptor-associated protein-like 1 [K08341]
- GABARAP (122484859): gamma-aminobutyric acid receptor-associated protein [K08341]
- GABARAPL2 (122494479): gamma-aminobutyric acid receptor-associated protein-like 2 isoform X1 [K08341]
- UBC (122470130): ubiquitin B/C [K08770]
- 122481671: ubiquitin B/C [K08770]
- UBB (122484999): ubiquitin B/C [K08770]
- EIF2AK3 (122497151): LOW QUALITY PROTEIN: eukaryotic translation initiation factor 2-alpha kinase 3 [K08860; EC 2.7.11.1]
- TFE3 (122477965): transcription factor E3 isoform X1 [K09105]
- FOXO3 (122489838): forkhead box protein O3 [K09408]
- MITF (122487430): microphthalmia-associated transcription factor isoform X1 [K09455]
- FKBP8 (122487112): peptidyl-prolyl cis-trans isomerase FKBP8 isoform X1 [K09574; EC 5.2.1.8]
- 122468316: microtubule-associated proteins 1A/1B light chain 3B-like [K10435]
- MAP1LC3C (122475987): microtubule-associated proteins 1A/1B light chain 3C [K10435]
- MAP1LC3B (122494581): microtubule-associated proteins 1A/1B light chain 3B [K10435]
- MAP1LC3A (122497545): microtubule-associated proteins 1A/1B light chain 3A [K10435]
- HUWE1 (122477348): E3 ubiquitin-protein ligase HUWE1 isoform X1 [K10592; EC 2.3.2.26]
- AMFR (122494225): E3 ubiquitin-protein ligase AMFR [K10636; EC 2.3.2.36]
- MARCHF5 (122493025): E3 ubiquitin-protein ligase MARCHF5 [K10660; EC 2.3.2.27]
- TOMM40L (122476200): mitochondrial import receptor subunit TOM40 [K11518]
- TOMM40 (122493908): mitochondrial import receptor subunit TOM40 [K11518]
- USP8 (122468654): LOW QUALITY PROTEIN: ubiquitin carboxyl-terminal hydrolase 8 [K11839; EC 3.4.19.12]
- USP30 (122470342): ubiquitin carboxyl-terminal hydrolase 30 isoform X1 [K11851; EC 3.4.19.12]
- ARIH1 (122468463): E3 ubiquitin-protein ligase ARIH1 [K11968; EC 2.3.2.31]
- NLRX1 (122483056): NLR family member X1 [K12653]
- VCP (122474297): transitional endoplasmic reticulum ATPase isoform X1 [K13525]
- SQSTM1 (122485963): sequestosome-1 isoform X1 [K14381]
- BNIP3 (122493394): BCL2/adenovirus E1B 19 kDa protein-interacting protein 3 [K15464]
- BNIP3L (122472025): BCL2/adenovirus E1B 19 kDa protein-interacting protein 3-like isoform X1 [K15465]
- BCL2L13 (122473086): Bcl-2-like protein 13 [K15485]
- TFEB (122489503): transcription factor EB [K15590]
- PGAM5 (122470085): serine/threonine-protein phosphatase PGAM5, mitochondrial isoform X1 [K15637; EC 3.1.3.16]
- 122478472: LOW QUALITY PROTEIN: serine/threonine-protein phosphatase PGAM5, mitochondrial-like [K15637; EC 3.1.3.16]
- 122478473: serine/threonine-protein phosphatase PGAM5, mitochondrial-like [K15637; EC 3.1.3.16]
- 122478474: LOW QUALITY PROTEIN: serine/threonine-protein phosphatase PGAM5, mitochondrial-like [K15637; EC 3.1.3.16]
- 122478475: LOW QUALITY PROTEIN: serine/threonine-protein phosphatase PGAM5, mitochondrial-like [K15637; EC 3.1.3.16]
- 122478476: LOW QUALITY PROTEIN: serine/threonine-protein phosphatase PGAM5, mitochondrial-like [K15637; EC 3.1.3.16]
- 122492606: serine/threonine-protein phosphatase PGAM5, mitochondrial-like [K15637; EC 3.1.3.16]
- MUL1 (122480036): mitochondrial ubiquitin ligase activator of NFKB 1 [K15688; EC 2.3.2.27]
- OPA1 (122491600): dynamin-like 120 kDa protein, mitochondrial isoform X1 [K17079; EC 3.6.5.5]
- PHB2 (122472394): prohibitin 2 [K17081]
- E2F1 (122496358): transcription factor E2F1 [K17454]
- TOMM70 (122491362): mitochondrial import receptor subunit TOM70 [K17768]
- TOMM20L (122469156): mitochondrial import receptor subunit TOM20 [K17770]
- TOMM20 (122492717): mitochondrial import receptor subunit TOM20 [K17770]
- TOMM7 (122487990): mitochondrial import receptor subunit TOM7 homolog [K17771]
- MTX1 (122476165): metaxin [K17776]
- MTX2 (122481496): metaxin [K17776]
- MTX3 (122490304): metaxin [K17776]
- ATG9A (122481794): autophagy-related protein 9A isoform X1 [K17907]
- ATG9B (122488528): autophagy-related protein 9B [K17907]
- FIS1 (122471322): mitochondrial fission 1 protein [K17969]
- AMBRA1 (122483756): activating molecule in BECN1-regulated autophagy protein 1 isoform X1 [K17985]
- FUNDC1 (122476975): FUN14 domain-containing protein 1 [K17986]
- NBR1 (122485640): next to BRCA1 gene 1 protein isoform X1 [K17987]
- TBC1D17 (122493836): TBC1 domain family member 17 [K19945]
- OPTN (122472641): optineurin isoform X1 [K19946]
- RABGEF1 (122471378): rab5 GDP/GTP exchange factor isoform X1 [K20131]
- TBC1D15 (122474067): TBC1 domain family member 15 isoform X1 [K20168]
- MON1A (122488731): vacuolar fusion protein MON1 homolog A isoform X1 [K20195]
- MON1B (122494487): vacuolar fusion protein MON1 homolog B [K20195]
- USP15 (122473923): ubiquitin carboxyl-terminal hydrolase 15 isoform X1 [K21343; EC 3.4.19.12]
- TAX1BP1 (122488045): tax1-binding protein 1 isoform X1 [K21347]
- CALCOCO2 (122485410): calcium-binding and coiled-coil domain-containing protein 2 isoform X1 [K21348]
- MFN1 (122491706): mitofusin 1 [K21356; EC 3.6.5.-]
- ULK1 (122470101): serine/threonine-protein kinase ULK1 isoform X1 [K21357; EC 2.7.11.1]
- CITED2 (122490036): Cbp/p300-interacting transactivator 2 [K21361]
- CCZ1 (122471271): vacuolar fusion protein CCZ1 homolog [K27045]
